GABA receptor activation

Organism: Drosophila melanogaster
Source: Reactome R-DME-977443; GO: chemical synaptic transmission (GO:0007268)

Inferred computationally, by protein orthology, from the curated human pathway; names of forms and residue numbers follow that pathway's proteins.

Evidence (PubMed): 17364682, 15269338, 11283747, 20655481, 20655485

Part of: Neurotransmitter receptors and postsynaptic signal transmission
Contains the pathways:
- GABA B receptor activation

Steps (the source gives no order):

Step 1. GABR heteropentamers:GABA transport Cl- from extracellular region to cytosol
Inputs: Cl- [extracellular region]
Outputs: Cl- [cytosol]
Catalyst: GABR heteropentamers:GABA [plasma membrane], chloride channel activity
Where:
  GABR heteropentamers:GABA = complex of GABA, GABR heteropentamers
  GABA = gamma-aminobutyric acid zwitterion
  GABR heteropentamers = any of 2GABRA:2GABRB:GABRG, 2GABRA:GABRB:GABRG:GABRQ
  2GABRA:2GABRB:GABRG = complex of 2 GABRBs, GABRGs, 2 GABRAs
  GABRBs = any of Homologues of GABRB1, Lcch3(26-512), Homologues of GABRB3
  Homologues of GABRB1 = any of Rdl(26-474), Lcch3(26-474)
  Homologues of GABRB3 = any of Rdl(26-473), Lcch3(26-473)
  GABRGs = any of Homologues of GABRG2, Homologues of GABRG3
  Homologues of GABRG2 = any of Grd(40-475), GABRG2 (CG8916)
  Homologues of GABRG3 = any of Grd(18-467), GABRG3 (CG8916)
  GABRAs = any of Homologues of GABRA1, Grd(29-492), GABRA2:ARHGEF9, Homologues of GABRA2, Homologues of GABRA5, Homologues of GABRA6
  Homologues of GABRA1 = any of Grd(28-456), GABRA1 (CG8916)
  GABRA2:ARHGEF9 = complex of Homologues of GABRA2, RhoGEF3(1-516)
  Homologues of GABRA2 = any of Grd(29-451), GABRA2 (CG8916)
  Homologues of GABRA5 = any of Grd(32-462), GABRA5 (CG8916)
  Homologues of GABRA6 = any of Grd(20-453), GABRA6 (CG8916)
  2GABRA:GABRB:GABRG:GABRQ = complex of Homologues of GABRQ, GABRBs, GABRGs, 2 GABRAs
  Homologues of GABRQ = any of Rdl(22-632), Lcch3(22-632)
Evidence (PubMed): 2465923, 8632757, 1664410, 17364682, 2847710, 1321750, 8264558, 18382465, 10449790, 8382267, 8719414, 8719416, 19828786, 15024690, 8391122

Step 2. GABRR pentamers:GABA transports extracellular Cl- to cytosol
Inputs: Cl- [extracellular region]
Outputs: Cl- [cytosol]
Catalyst: GABRR pentamers:GABA [plasma membrane], chloride channel activity
Where:
  GABRR pentamers:GABA = complex of GABA, GABRR pentamers
  GABRR pentamers = any of GABRR1 pentamer, GABRR2 pentamer, GABRR3 pentamer
  GABRR1 pentamer = complex of 5 Homologues of GABRR1
  Homologues of GABRR1 = any of Rdl(22-479), Lcch3(22-479)
  GABRR2 pentamer = complex of 5 Homologues of GABRR2
  Homologues of GABRR2 = any of Rdl(21-465), Lcch3(21-465)
  GABRR3 pentamer = complex of 5 Homologues of GABRR3
  Homologues of GABRR3 = any of Rdl(25-467), Lcch3(25-467)
Evidence (PubMed): 1315307, 1849271, 10542332, 17398006

Members (sub-pathways included) (29): ACXA, ACXB, ACXC, ACXD, ACXE, Ac13E, Ac3, Ac76E, Ac78C, CG32301, CG32305, CG43373, CG8916, GABA-B-R1, GABA-B-R2, Galphai, Galphas, Gbeta13F, Gbeta5, Gbeta76C, Ggamma30A, Grd, Irk1, Irk2, Irk3, Lcch3, Rdl, RhoGEF3, rut